scopoletin biosynthesis

Organism: Aquilegia coerulea
Source: AcoeruleaCyc enzyme list, placed on PMN pathways by enzyme name (computationally predicted pathway/genome database)

Steps:
1. S-adenosyl-L-methionine + (E)-caffeoyl-CoA => H+ + feruloyl-CoA + S-adenosyl-L-homocysteine (EC 2.1.1.104; CAFFEOYL-COA-O-METHYLTRANSFERASE-RXN)
   enzyme: caffeoyl-CoA O-methyltransferase, encoded by Aqcoe5G476400, Aqcoe6G136800, Aqcoe6G136900
2. feruloyl-CoA + 2-oxoglutarate + dioxygen => 6'-hydroxyferuloyl-CoA + succinate + CO2 (EC 1.14.11; RXN-12349)
   enzyme: 4-feruloyl 2-hydroxylase, encoded by Aqcoe1G174900, Aqcoe2G002300, Aqcoe6G098500, Aqcoe1G051200, Aqcoe1G174000, Aqcoe1G174400, Aqcoe1G174300, Aqcoe1G174500, Aqcoe1G189100
3. 6'-hydroxyferuloyl-CoA => scopoletin + coenzyme A (RXN-12350; spontaneous)

Genes (12): Aqcoe5G476400, Aqcoe6G136800, Aqcoe6G136900, Aqcoe1G174900, Aqcoe2G002300, Aqcoe6G098500, Aqcoe1G051200, Aqcoe1G174000, Aqcoe1G174400, Aqcoe1G174300, Aqcoe1G174500, Aqcoe1G189100

Identifier: PWY-6792
Pathway class: Coumarins Biosynthesis
Linked pathways: (E)-caffeoyl-CoA -> phenylpropanoid biosynthesis
Evidence in the reference record: experimental
References: PMID 18547395

Summary (from the reference record of this pathway):
Scopoletin (7-hydroxy-6-methoxy coumarin) is a hydroxycoumarin. It is found in a number of plant species including Arabidopsis, cassava, sweet potato, sunflower, cotton and tobacco [PMID 19004461, 18547395]. Scopoletin is thought to be involved in plant defense responses. In tobacco, accumulation of scopoletin was shown to strongly correlate with tobacco mosaic virus-induced localized acquired resistance [PMID 12060240]. Scopoletin was indicated to have many pharmacological effects as well, such as antidepressant [PMID 20599906], anti-arthritic [PMID 21078410], anti-gastro-esophageal inflammatory [PMID 21163341], potential in ameliorate insulin resistance [PMID 20886413], and potential in treatment of hypertriglyceridemia [PMID 17786283]. In addition, it was also shown to have antitermite activity [PMID 20563628]. The biosynthesis pathway leading to scopoletin in plants is still largely unclear. Genetic and biochemical evidence in Arabidopsis supports that, in this plant, scopoletin is derived from feruloyl-CoA, not ferulate [PMID 18547395] as previously thought. A 2-oxoglutarate-dependent dioxygenase is responsible for the ortho-hydroxylation of feruloyl-CoA, an important branch point from lignin biosynthesis. Ortho-hydroxylation of the feruloyl-CoA aromatic ring is followed by trans-cis isomerization of the side chain, and subsequent lactonization to close the ring and yield scopoletin. The mechanism of the E-Z isomerization step in the biosynthesis of coumarins varies between genera or even species, for being either light-dependent photoisomerization or light-independent enzyme catalyzed isomerization [PMID 19004461]. It is not clear what mechanism is involved in the above depicted scopoletin biosynthesis pathway in Arabidopsis.
